Galactose metabolism in Caulobacter zeae

Class: Carbohydrate metabolism. Proteins placed by automatic annotation (unreviewed entries).

Member: UDP-glucose 4-epimerase (EC 5.1.3.2). Genes: galE (SGCZBJ_02035, A0A2N5DR47)
  UDP-alpha-D-glucose = UDP-alpha-D-galactose [RHEA:22168]
